Target: TEN1
Organism: Homo sapiens
Evidence: text mining, prediction, high-throughput screens or automatic expansion of pathway diagrams; not curated as such by hand
Identifier: Q86WV5
Protein name: CST complex subunit TEN1

Text-mined or predicted regulation:
Transcription factors without a cited paper, each regulates transcription of TEN1: HNF4A [ENCODE-proximal]; SREBF1, ZFX [ReMap, DoRothEA confidence D]